Organism: Dendrothele bispora CBS 962.96. Proteins placed by automatic annotation (unreviewed entries).

Member: tRNA carboxymethyluridine synthase (EC 2.3.1.311). Genes: K435DRAFT_825142 (A0A4S8MWN2)
  uridine(34) in tRNA + acetyl-CoA + S-adenosyl-L-methionine + H2O = 5-(carboxymethyl)uridine(34) in tRNA + 5'-deoxyadenosine + L-methionine + CoA + 2 H(+) [RHEA:61020]
Other members. Genes: NCS6 (K435DRAFT_676801, A0A4S8LMK5), K435DRAFT_829219 (A0A4S8LZ26), URM1 (K435DRAFT_723223, A0A4S8M1I3), UBA4 (K435DRAFT_748560, A0A4S8MJ32), K435DRAFT_648360 (A0A4S8MPH4), K435DRAFT_773014 (A0A4S8MUK9), NCS2 (K435DRAFT_825628, A0A4S8MW63), K435DRAFT_847140 (A0A4S8MYJ9), K435DRAFT_772080 (A0A4S8MYY2)

Pathway: 5-methoxycarbonylmethyl-2-thiouridine-tRNA biosynthesis (trna modification) in Dendrothele bispora CBS 962.96.
